# Chloroalkane and chloroalkene degradation - Microbispora hainanensis
KEGG pathway mhai00625
Organism: Microbispora hainanensis (Prokaryotes > Bacteria > Actinomycetota > Microbispora)
The steps and any description are KEGG's general ones. This genome's genes are matched to them by orthology.
Class: Metabolism > Xenobiotics biodegradation and metabolism

[Reactions]
- Formaldehyde => Formate. Formaldehyde + NAD+ + H2O <=> Formate + NADH + H+ (R00604, EC 1.2.1.46). Catalysed by glutathione-independent formaldehyde dehydrogenase: OHB01_26425, OHB01_27845.
- 1,2-Dichloroethane => 2-Chloroethanol. 1,2-Dichloroethane + H2O <=> 2-Chloroethanol + Hydrochloric acid (R05284, EC 3.8.1.5). Catalysed by haloalkane dehalogenase: OHB01_28035, OHB01_36710.
- Chloroacetaldehyde => Chloroacetic acid. Chloroacetaldehyde + NAD+ + H2O <=> Chloroacetic acid + NADH + H+ (R05286, EC 1.2.1.3). Catalysed by aldehyde dehydrogenase (NAD+): OHB01_00165, OHB01_02470, OHB01_11785, OHB01_14575, OHB01_31605.
- Chloroacetic acid => Glycolate. Chloroacetic acid + H2O <=> Glycolate + Hydrochloric acid (R05287, EC 3.8.1.2). Catalysed by 2-haloacid dehalogenase: OHB01_31885.
- trans-1,3-Dichloropropene => trans-3-Chloro-2-propene-1-ol. trans-1,3-Dichloropropene + H2O <=> trans-3-Chloro-2-propene-1-ol + Hydrochloric acid (R05367, EC 3.8.1.5). Catalysed by haloalkane dehalogenase: OHB01_28035, OHB01_36710.
- trans-3-Chloro-2-propene-1-ol => trans-3-Chloroallyl aldehyde. trans-3-Chloro-2-propene-1-ol + NAD+ <=> trans-3-Chloroallyl aldehyde + NADH + H+ (R05233, EC 1.1.1.1). Catalysed by S-(hydroxymethyl)glutathione dehydrogenase / alcohol dehydrogenase: OHB01_03475, OHB01_20705; alcohol dehydrogenase, propanol-preferring: OHB01_01990, OHB01_36160.
- trans-3-Chloroallyl aldehyde => trans-3-Chloroacrylic acid. trans-3-Chloroallyl aldehyde + H2O <=> trans-3-Chloroacrylic acid + 2 H+ (R05237, EC 1.2.1.3). Catalysed by aldehyde dehydrogenase (NAD+): OHB01_00165, OHB01_02470, OHB01_11785, OHB01_14575, OHB01_31605.
- cis-1,3-Dichloropropene => cis-3-Chloro-2-propene-1-ol. cis-1,3-Dichloropropene + H2O <=> cis-3-Chloro-2-propene-1-ol + Hydrochloric acid (R05368, EC 3.8.1.5). Catalysed by haloalkane dehalogenase: OHB01_28035, OHB01_36710.
- cis-3-Chloro-2-propene-1-ol => cis-3-Chloroallyl aldehyde. cis-3-Chloro-2-propene-1-ol + NAD+ <=> cis-3-Chloroallyl aldehyde + NADH + H+ (R05234, EC 1.1.1.1). Catalysed by S-(hydroxymethyl)glutathione dehydrogenase / alcohol dehydrogenase: OHB01_03475, OHB01_20705; alcohol dehydrogenase, propanol-preferring: OHB01_01990, OHB01_36160.
- cis-3-Chloroallyl aldehyde => cis-3-Chloroacrylic acid. cis-3-Chloroallyl aldehyde + H2O <=> cis-3-Chloroacrylic acid + 2 H+ (R05238, EC 1.2.1.3). Catalysed by aldehyde dehydrogenase (NAD+): OHB01_00165, OHB01_02470, OHB01_11785, OHB01_14575, OHB01_31605.
